Path2Models BMID000000140980: Selenocompound metabolism
Organism: Erwinia carotovora subsp. atroseptica (strain SCRI 1043 / ATCC BAA-672)
11 reactions and 18 genes.
The model assigns no subsystems; reactions are grouped by the KEGG pathway of their KEGG reaction, so a group may be only a fragment of its pathway. Arrows are two-way because the pipeline did not curate directions.

1. Hydrogen selenide:NADP+ oxidoreductase (MNXR15372_i), EC 1.8.1.2, 1.8.1.9
   2 H(+) + 3 H2O + 3 NADP(+) + hydrogen selenide ⇌ 5 H(+) + selenous acid + 3 NADPH  (intracellular)
   Genes: ECA2649

2. R09367 (MNXR61124_i)
   H(+) + selenous acid + 4 glutathione ⇌ glutathione disulfide(2-) + 3 H2O + selenodiglutathione(2-)  (intracellular)

3. L-selenocysteine selenide-lyase (L-alanine-forming) (MNXR57189_i), EC 4.4.1.16
   H(+) + L-alanine zwitterion + an oxidized electron acceptor + hydrogen selenide ⇌ AH2 + L-selenocysteine zwitterion  (intracellular)
   Genes: ECA1863 or MetaCyc_GJNB_1902_MONOMER

4. O-phosphorylhomoserine:selenocysteine Se-(3-amino-3-carboxypropyl)transferase (MNXR15849_i), EC 2.5.1.-, 2.5.1.48
   H(+) + O-phosphonato-L-homoserine(2-) + L-selenocysteine zwitterion ⇌ H(+) + L-selenocystathionine + phosphate  (intracellular)
   Genes: ECA4252

5. O4-succinyl-L-homoserine:L-selenocysteine Se-(3-amino-3-carboxypropyl)transferase (MNXR11613_i), EC 2.5.1.48
   H(+) + L-selenocystathionine + succinate(2-) ⇌ L-selenocysteine zwitterion + O-succinyl-L-homoserinate(1-)  (intracellular)
   Genes: ECA4252

6. Selenocystathionine L-homocysteine-lyase (deaminating) (MNXR15847_i), EC 4.4.1.8
   2 H(+) + NH4(+) + pyruvate + selenohomocysteine ⇌ 2 H(+) + L-selenocystathionine + H2O  (intracellular)
   Genes: ECA0354 or MetaCyc_GJNB_371_MONOMER

7. ATP:selenate adenylyltransferase (MNXR55908_i), EC 2.7.7.4
   2 H(+) + selenic acid + ATP ⇌ 2 H(+) + diphosphate(3-) + adenosine 5'-phosphoselenate  (intracellular)
   Genes: ECA3542 or ECA3543 or MetaCyc_GJNB_3616_MONOMER or MetaCyc_GJNB_3617_MONOMER

8. Selenomethionine:tRNAMet ligase (AMP-forming) (MNXR59708_i), EC 6.1.1.10
   diphosphate(3-) + AMP + Sem-tRNA(Met) ⇌ L-selenomethionine + ATP + tRNA(Met)  (intracellular)
   Genes: ECA1409

9. 5-methyltetrahydropteroyltri-L-glutamate:L-selenohomocysteine Se-methyltransferase (MNXR61122_i), EC 2.1.1.13, 2.1.1.14
   5 H(+) + L-selenomethionine + tetrahydropteroyltri-L-glutamate(4-) ⇌ 5 H(+) + selenohomocysteine + 5-methyltetrahydropteroyltri-L-glutamate(4-)  (intracellular)
   Genes: ECA0181 or ECA1113 or ECA3126 or ECA3987 or MetaCyc_GJNB_182_MONOMER or MetaCyc_GJNB_1143_MONOMER or MetaCyc_GJNB_3176_MONOMER

10. Se-methyl-L-selenocysteine methaneselenol-lyase (deaminating; pyruvate-forming) (MNXR61123_i), EC 4.4.1.16
   H2O + Se-methyl-L-selenocysteine zwitterion ⇌ NH4(+) + pyruvate + methylselenol  (intracellular)
   Genes: ECA1863

11. methaneselenol:NADP+ oxidoreductase (MNXR61128_i), EC 1.8.1.9
   2 H2O + 2 NADP(+) + methylselenol ⇌ 2 H(+) + Methylselenic acid + 2 NADPH  (intracellular)
   Genes: ECA2649

Genes: ECA2649, ECA1409, ECA4252, ECA1863, MetaCyc_GJNB_1902_MONOMER, ECA3542, ECA3543, MetaCyc_GJNB_3616_MONOMER, MetaCyc_GJNB_3617_MONOMER, ECA0354, MetaCyc_GJNB_371_MONOMER, ECA0181, ECA1113, ECA3126, ECA3987, MetaCyc_GJNB_182_MONOMER, MetaCyc_GJNB_1143_MONOMER, MetaCyc_GJNB_3176_MONOMER